Acetoin degradation in Rhodococcus tukisamuensis

Class: Ketone degradation. Proteins placed by automatic annotation (unreviewed entries).

Other members. Genes: SAMN05444580_102253 (A0A1G6QXK2)
